# RNA biosynthesis > transcriptional regulation > transcription factor (GeBP)

Organism: Oryza sativa Japonica Group
Source: MapMan bin assignment (MapMan store resource 541)

Genes assigned to this bin (6):
- LOC4327221 (probable transcription factor At3g04930)
- LOC4344030 (probable transcription factor At5g28040)
- LOC4345794 (STOREKEEPER protein)
- LOC4347227 (STOREKEEPER protein)
- LOC9266093 (probable transcription factor At3g04930)
- LOC9272499 (probable transcription factor At3g04930)

Identifier: 15.5.28
Parent bin: RNA biosynthesis > transcriptional regulation
